Predicted complex DNPEP-ZNF286A
Organism: Homo sapiens
Complex Portal accession: CPX-18452

Components:
ZNF286A (Zinc finger protein 286A, UniProt Q9HBT8)
DNPEP (Aspartyl aminopeptidase, UniProt Q9ULA0)

hu.MAP: huMAP3_05049.1
Evidence: machine learning method evidence used in automatic assertion (ECO:0008004)